Organism: Salipaludibacillus aurantiacus. Proteins placed by automatic annotation (unreviewed entries).

Member: gamma-glutamyltransferase (EC 2.3.2.2); glutathione gamma-glutamate hydrolase (EC 3.4.19.13). Genes: SAMN05518684_1146 (A0A1H9W2C7), SAMN05518684_12942 (A0A1H9X949)
  an N-terminal (5-L-glutamyl)-[peptide] + an alpha-amino acid = 5-L-glutamyl amino acid + an N-terminal L-alpha-aminoacyl-[peptide] [RHEA:23904]
  glutathione + H2O = L-cysteinylglycine + L-glutamate [RHEA:28807]
  an S-substituted glutathione + H2O = an S-substituted L-cysteinylglycine + L-glutamate [RHEA:59468]
Member: glutathione gamma-glutamate hydrolase (EC 3.4.19.13); gamma-glutamyltransferase (EC 2.3.2.2). Genes: SAMN05518684_106153 (A0A1H9TXZ0)
  an S-substituted glutathione + H2O = an S-substituted L-cysteinylglycine + L-glutamate [RHEA:59468]
  glutathione + H2O = L-cysteinylglycine + L-glutamate [RHEA:28807]
  an N-terminal (5-L-glutamyl)-[peptide] + an alpha-amino acid = 5-L-glutamyl amino acid + an N-terminal L-alpha-aminoacyl-[peptide] [RHEA:23904]

Pathway: glutathione metabolism (sulfur metabolism) in Salipaludibacillus aurantiacus.
